Pathway: Antifolate resistance - Pongo abelii (Sumatran orangutan)
KEGG pathway pon01523
Organism: Pongo abelii (Sumatran orangutan) (Eukaryotes > Animals > Mammals > Primates)
Derived from the reference map by orthology, which does not show that the pathway is active here.
Class: Human Diseases > Drug resistance: antineoplastic

[Interactions and regulation (reference wiring, genes placed by orthology)]
BGC 945 inhibits TYMS.
Plevitrexed (INN) inhibits TYMS.
Talotrexin ammonium (USAN) inhibits DHFR/DHFR2.
Trimetrexate (USAN/INN) inhibits DHFR/DHFR2.
CHUK/IKBKB/IKBKG indirectly activates NFKB1/RELA.
NFKB1/RELA induces expression of TNF, IL1B and IL6.

[Genes]
DHFR (100437501): dihydrofolate reductase [K00287; EC 1.5.1.3]
DHFR2 (100455969): dihydrofolate reductase 2, mitochondrial [K00287; EC 1.5.1.3]
MTR (100173149): methionine synthase [K00548; EC 2.1.1.13]
TYMS (100459110): thymidylate synthase [K00560; EC 2.1.1.45]
SHMT1 (100171460): serine hydroxymethyltransferase, cytosolic [K00600; EC 2.1.2.1]
SHMT2 (100171597): serine hydroxymethyltransferase, mitochondrial [K00600; EC 2.1.2.1]
ATIC (100173804): bifunctional purine biosynthesis protein PURH [K00602; EC 2.1.2.3, 3.5.4.10]
GGH (100435664): gamma-glutamyl hydrolase isoform X1 [K01307; EC 3.4.19.9]
FPGS (100438508): folylpolyglutamate synthase, mitochondrial isoform X1 [K01930; EC 6.3.2.17]
NFKB1 (100461595): nuclear factor NF-kappa-B p105 subunit isoform X3 [K02580]
TNF (100447558): tumor necrosis factor [K03156]
CHUK (100174735): inhibitor of nuclear factor kappa-B kinase subunit alpha [K04467; EC 2.7.11.10]
IL1B (100454379): interleukin-1 beta [K04519]
RELA (100456049): transcription factor p65 isoform X1 [K04735]
IL6 (100453941): interleukin-6 isoform X2 [K05405]
ABCC1 (100431822): multidrug resistance-associated protein 1 [K05665; EC 7.6.2.3]
ABCC2 (100445119): ATP-binding cassette, subfamily C (CFTR/MRP), member 2 [K05666]
ABCC3 (100457290): ATP-binding cassette, subfamily C (CFTR/MRP), member 3 [K05667]
ABCC5 (100442373): ATP-binding cassette, subfamily C (CFTR/MRP), member 5 [K05668]
ABCC4 (100441959): ATP-binding cassette sub-family C member 4 isoform X1 [K05673]
ABCG2 (100431737): broad substrate specificity ATP-binding cassette transporter ABCG2 [K05681]
IKBKB (100440586): inhibitor of nuclear factor kappa-B kinase subunit beta isoform X5 [K07209; EC 2.7.11.10]
IKBKG (100449496): NF-kappa-B essential modulator isoform X1 [K07210]
GART (100444934): trifunctional purine biosynthetic protein adenosine-3 [K11787; EC 6.3.4.13, 2.1.2.2, 6.3.3.1]
FOLR3 (100442083): folate receptor [K13649]
FOLR2 (100442445): folate receptor [K13649]
FOLR1 (100444277): folate receptor [K13649]
SLC19A1 (100458646): solute carrier family 19 (folate transporter), member 1 [K14609]
SLC46A1 (100440042): proton-coupled folate transporter [K14613]
MTHFR (100454623): methylenetetrahydrofolate reductase isoform X1 [K25004; EC 1.5.1.53]
